Organism: Theropithecus gelada. Proteins placed by automatic annotation (unreviewed entries).

Sub-pathway: N-formimidoyl-L-glutamate from L-histidine
Step 1 of 3: histidine ammonia-lyase (EC 4.3.1.3). Genes: HAL (A0A8D2ECG8)
  L-histidine = trans-urocanate + NH4(+) [RHEA:21232]
Step 2 of 3: urocanate hydratase (EC 4.2.1.49). Genes: UROC1 (A0A8D2EXN4)
  4-imidazolone-5-propanoate = trans-urocanate + H2O [RHEA:13101]
Step 3 of 3: imidazolonepropionase (EC 3.5.2.7). Genes: AMDHD1 (A0A8D2EAK0)
  4-imidazolone-5-propanoate + H2O = N-formimidoyl-L-glutamate [RHEA:23660]

Not placed at a step:
Other members. Genes: FTCD (A0A8D2FHT0)

Pathway: L-histidine degradation into L-glutamate (amino-acid degradation) in Theropithecus gelada.
